Organism: Vigna radiata
Source: PlantRegMap
Method: promoter motif matches that lie in conserved elements or pass the FunTFBS conservation filter

Targets with a functional binding site (FunTFBS) (216):
Vradi0007s00030, Vradi0007s00600, Vradi0007s00910, Vradi0007s01660, Vradi0007s01710, Vradi0023s00320, Vradi0048s00680, Vradi0083s00360, Vradi0111s00280, Vradi0146s00260, Vradi0153s00430, Vradi0158s00480, Vradi0160s00170, Vradi0169s00310, Vradi0184s00350, Vradi0185s00040, Vradi0190s00350, Vradi0198s00060, Vradi0198s00230, Vradi01g00710, Vradi01g02520, Vradi01g03160, Vradi01g03210, Vradi01g03230, Vradi01g03680,
Vradi01g05400, Vradi01g05640, Vradi01g05750, Vradi01g05960, Vradi01g07700, Vradi01g08090, Vradi01g08430, Vradi01g09080, Vradi01g10980, Vradi01g11930, Vradi01g13210, Vradi0221s00060, Vradi0221s00130, Vradi0223s00330, Vradi0223s00430, Vradi0234s00060, Vradi0234s00320, Vradi0238s00040, Vradi0239s00010, Vradi0246s00230, Vradi0250s00020, Vradi0253s00080, Vradi0265s00070, Vradi0297s00060, Vradi02g00390,
Vradi02g00450, Vradi02g01860, Vradi02g01880, Vradi02g02330, Vradi02g03020, Vradi02g04410, Vradi02g05370, Vradi02g07090, Vradi02g07530, Vradi02g07790, Vradi02g08260, Vradi02g08660, Vradi02g09250, Vradi02g10780, Vradi02g12380, Vradi02g13750, Vradi02g13800, Vradi02g14200, Vradi0300s00020, Vradi0300s00060, Vradi0307s00010, Vradi0320s00030, Vradi0320s00080, Vradi0349s00040, Vradi0383s00020,
Vradi0384s00010, Vradi03g00420, Vradi03g08750, Vradi03g10200, Vradi0401s00010, Vradi0415s00030, Vradi0433s00020, Vradi0450s00070, Vradi0473s00050, Vradi04g00500, Vradi04g03410, Vradi04g04910, Vradi04g05950, Vradi04g07290, Vradi04g07770, Vradi04g07820, Vradi04g09850, Vradi04g10650, Vradi04g11250, Vradi05g00780, Vradi05g02040, Vradi05g03010, Vradi05g03510, Vradi05g04160, Vradi05g06320,
Vradi05g07370, Vradi05g08620, Vradi05g12860, Vradi05g16150, Vradi05g16650, Vradi05g16660, Vradi05g17890, Vradi05g19460, Vradi05g20290, Vradi05g21220, Vradi05g21750, Vradi06g00700, Vradi06g00920, Vradi06g01650, Vradi06g02550, Vradi06g03810, Vradi06g05340, Vradi06g05930, Vradi06g09680, Vradi06g10200, Vradi06g11250, Vradi06g13440, Vradi06g14270, Vradi06g14900, Vradi06g15380,
Vradi06g15390, Vradi07g00230, Vradi07g00310, Vradi07g01370, Vradi07g01560, Vradi07g04220, Vradi07g04400, Vradi07g05310, Vradi07g08710, Vradi07g10250, Vradi07g10920, Vradi07g13500, Vradi07g13910, Vradi07g14020, Vradi07g14180, Vradi07g16170, Vradi07g17060, Vradi07g17870, Vradi07g19310, Vradi07g21940, Vradi07g22730, Vradi07g24300, Vradi07g25120, Vradi07g25760, Vradi07g26120,
Vradi07g29300, Vradi07g30010, Vradi07g30040, Vradi08g00380, Vradi08g00720, Vradi08g01290, Vradi08g02470, Vradi08g02700, Vradi08g03140, Vradi08g08070, Vradi08g08620, Vradi08g11630, Vradi08g12290, Vradi08g15960, Vradi08g16150, Vradi08g17270, Vradi08g17310, Vradi08g17730, Vradi08g19390, Vradi08g20800, Vradi08g21260, Vradi08g21280, Vradi08g22440, Vradi09g00550, Vradi09g00620,
Vradi09g01880, Vradi09g02210, Vradi09g02540, Vradi09g02770, Vradi09g03580, Vradi09g08830, Vradi10g00020, Vradi10g01060, Vradi10g03160, Vradi10g03370, Vradi10g05110, Vradi10g05870, Vradi10g05930, Vradi10g07890, Vradi10g09110, Vradi10g10670, Vradi10g11510, Vradi10g12010, Vradi10g13090, Vradi10g13190, Vradi10g13270, Vradi11g01200, Vradi11g01590, Vradi11g01880, Vradi11g03110,
Vradi11g05030, Vradi11g05340, Vradi11g05350, Vradi11g05640, Vradi11g05910, Vradi11g07000, Vradi11g07350, Vradi11g07470, Vradi11g07830, Vradi11g08260, Vradi11g09780, Vradi11g10080, Vradi11g10090, Vradi11g10770, Vradi11g11610, Vradi11g11770

Targets with a motif in a conserved element (671):
Vradi07g00380, Vradi04g03310, Vradi07g13740, Vradi0604s00010, Vradi01g11830, Vradi11g05560, Vradi08g03180, Vradi01g08300, Vradi0194s00340, Vradi01g10530, Vradi06g01050, Vradi03g08810, Vradi07g29620, Vradi04g02140, Vradi01g12360, Vradi0209s00060, Vradi11g04990, Vradi02g12700, Vradi04g06410, Vradi07g31200, Vradi05g22020, Vradi04g08260, Vradi05g06450, Vradi09g00350, Vradi0158s00310,
Vradi11g07910, Vradi07g09750, Vradi07g21590, Vradi0236s00020, Vradi05g02600, Vradi06g00210, Vradi05g19030, Vradi07g02040, Vradi0246s00190, Vradi03g01290, Vradi0048s00720, Vradi05g00370, Vradi11g09500, Vradi02g12320, Vradi0051s00450, Vradi07g31210, Vradi02g14010, Vradi04g06150, Vradi02g02210, Vradi05g04850, Vradi11g00340, Vradi09g06570, Vradi08g23240, Vradi11g07520, Vradi05g20590,
Vradi07g24600, Vradi08g01020, Vradi05g08500, Vradi02g14300, Vradi03g03120, Vradi0154s00480, Vradi10g10120, Vradi01g02820, Vradi08g22170, Vradi06g11960, Vradi07g28540, Vradi10g11350, Vradi08g22290, Vradi07g06860, Vradi06g01340, Vradi02g01100, Vradi03g06590, Vradi01g01780, Vradi06g00110, Vradi02g06890, Vradi11g03700, Vradi07g25160, Vradi01g06550, Vradi11g13210, Vradi0194s00310,
Vradi10g06940, Vradi05g11120, Vradi02g12110, Vradi05g02680, Vradi05g22170, Vradi10g12820, Vradi08g20780, Vradi0303s00120, Vradi07g13020, Vradi07g07330, Vradi0129s00190, Vradi03g05700, Vradi0330s00050, Vradi08g13330, Vradi0368s00060, Vradi10g03110, Vradi0007s01100, Vradi0129s00270, Vradi11g02470, Vradi07g04090, Vradi02g02490, Vradi07g18390, Vradi01g11020, Vradi0007s00670, Vradi0007s02240,
Vradi01g08440, Vradi10g05620, Vradi08g16230, Vradi0070s00340, Vradi0147s00010, Vradi01g09130, Vradi06g12930, Vradi07g01060, Vradi08g03800, Vradi0360s00070, Vradi06g00340, Vradi0201s00170, Vradi08g16240, Vradi02g05710, Vradi11g03250, Vradi09g09450, Vradi08g11030, Vradi10g06540, Vradi0086s00490, Vradi11g05070, Vradi0473s00030, Vradi10g09770, Vradi01g06970, Vradi05g19960, Vradi11g07100,
Vradi05g03460, Vradi08g10260, Vradi10g13340, Vradi05g14140, Vradi01g01900, Vradi0183s00310, Vradi11g03550, Vradi06g00470, Vradi0048s00430, Vradi08g21650, Vradi05g06740, Vradi07g31380, Vradi0007s01490, Vradi06g02300, Vradi02g10710, Vradi05g15430, Vradi07g03150, Vradi07g21390, Vradi01g05250, Vradi0086s00550, Vradi08g22100, Vradi08g03230, Vradi06g00070, Vradi05g03370, Vradi03g04200,
Vradi0134s00480, Vradi09g03150, Vradi07g12920, Vradi0294s00020, Vradi07g19110, Vradi05g03050, Vradi08g15330, Vradi11g02960, Vradi07g01520, Vradi0160s00140, Vradi02g03350, Vradi05g16130, Vradi04g06330, Vradi07g19100, Vradi0007s01000, Vradi07g17800, Vradi09g07290, Vradi06g06410, Vradi05g05180, Vradi06g00180, Vradi05g08640, Vradi0043s00470, Vradi0194s00130, Vradi11g02950, Vradi08g22060,
Vradi07g20230, Vradi05g06960, Vradi08g19300, Vradi07g31420, Vradi0007s02270, Vradi0083s01020, Vradi10g12940, Vradi02g05060, Vradi05g18410, Vradi01g06540, Vradi05g19540, Vradi05g13890, Vradi11g06150, Vradi04g01960, Vradi10g07980, Vradi0048s00900, Vradi0373s00100, Vradi06g00190, Vradi07g27700, Vradi02g01490, Vradi09g02640, Vradi07g09790, Vradi0223s00300, Vradi11g12770, Vradi05g14360,
Vradi06g00080, Vradi01g00450, Vradi07g15640, Vradi05g10510, Vradi07g07610, Vradi03g03460, Vradi11g07010, Vradi07g30550, Vradi03g04650, Vradi11g08850, Vradi03g01610, Vradi11g01340, Vradi01g13660, Vradi0007s01390, Vradi11g02840, Vradi0149s00080, Vradi03g07140, Vradi09g01690, Vradi08g16630, Vradi02g00120, Vradi05g14350, Vradi11g03670, Vradi06g14470, Vradi02g09910, Vradi01g02030,
Vradi06g04510, Vradi04g07570, Vradi0234s00370, Vradi04g01240, Vradi0215s00060, Vradi11g10320, Vradi10g06220, Vradi08g22800, Vradi0095s00190, Vradi05g22000, Vradi08g12630, Vradi05g08740, Vradi06g13180, Vradi01g00040, Vradi04g03430, Vradi02g09590, Vradi07g21850, Vradi10g03400, Vradi09g04240, Vradi05g12650, Vradi03g06270, Vradi05g00380, Vradi01g09330, Vradi01g06400, Vradi07g16210,
Vradi05g12120, Vradi0133s00090, Vradi11g03480, Vradi07g28220, Vradi05g16680, Vradi0122s00030, Vradi0086s00190, Vradi03g00770, Vradi05g16980, Vradi07g18560, Vradi06g15450, Vradi05g07100, Vradi07g19400, Vradi11g02110, Vradi07g19530, Vradi02g04850, Vradi07g24400, Vradi05g13660, Vradi0023s00490, Vradi02g13630, Vradi04g01990, Vradi07g20780, Vradi02g00870, Vradi03g03560, Vradi08g02860,
Vradi09g01830, Vradi0522s00020, Vradi05g20640, Vradi09g06390, Vradi0086s00440, Vradi10g01390, Vradi0281s00040, Vradi06g04420, Vradi08g22350, Vradi0417s00040, Vradi05g03450, Vradi03g04410, Vradi08g08610, Vradi03g08000, Vradi02g12650, Vradi10g08630, Vradi0301s00010, Vradi05g07040, Vradi11g04290, Vradi08g20390, Vradi07g07810, Vradi11g09890, Vradi08g11360, Vradi01g04030, Vradi09g07610,
Vradi07g17480, Vradi10g01400, Vradi02g08620, Vradi06g13910, Vradi0007s02230, Vradi02g01690, Vradi0070s00270, Vradi08g18170, Vradi04g04730, Vradi09g01490, Vradi05g12600, Vradi0111s00330, Vradi10g10680, Vradi07g15140, Vradi05g13780, Vradi0083s00720, Vradi03g01760, Vradi0201s00070, Vradi09g06370, Vradi05g03210, Vradi0169s00280, Vradi03g04760, Vradi09g02270, Vradi0194s00280, Vradi05g18420,
Vradi09g00440, Vradi09g07930, Vradi10g09360, Vradi08g19250, Vradi0360s00090, Vradi0190s00320, Vradi05g00130, Vradi06g03720, Vradi03g09390, Vradi10g06720, Vradi03g08280, Vradi08g03780, Vradi0154s00210, Vradi10g01090, Vradi05g00990, Vradi08g22370, Vradi07g29840, Vradi04g11020, Vradi07g28820, Vradi02g13260, Vradi01g01180, Vradi0048s00570, Vradi04g08290, Vradi0307s00040, Vradi08g09390,
Vradi0194s00040, Vradi05g16490, Vradi11g07670, Vradi08g01910, Vradi05g08440, Vradi04g04660, Vradi07g28690, Vradi0108s00120, Vradi02g02280, Vradi0007s02100, Vradi0023s00660, Vradi06g08510, Vradi06g02840, Vradi11g00150, Vradi05g17330, Vradi08g05140, Vradi03g07750, Vradi05g10390, Vradi0007s02090, Vradi11g04560, Vradi0154s00140, Vradi01g12230, Vradi11g01580, Vradi01g08720, Vradi05g13820,
Vradi08g17640, Vradi07g23640, Vradi0380s00110, Vradi01g07580, Vradi07g09230, Vradi07g16740, Vradi0048s00690, Vradi0160s00270, Vradi07g22160, Vradi11g04590, Vradi07g03130, Vradi03g05910, Vradi07g22260, Vradi11g05130, Vradi02g02770, Vradi07g29060, Vradi0228s00120, Vradi11g09080, Vradi10g11210, Vradi07g07410, Vradi06g16870, Vradi0170s00040, Vradi04g02690, Vradi06g05860, Vradi05g23150,
Vradi02g02190, Vradi05g05530, Vradi02g07260, Vradi04g02170, Vradi11g08040, Vradi03g02620, Vradi02g01960, Vradi0007s00340, Vradi11g08900, Vradi02g07580, Vradi0007s02260, Vradi02g08490, Vradi07g20020, Vradi04g00060, Vradi10g05410, Vradi11g04690, Vradi04g01930, Vradi11g07890, Vradi07g00680, Vradi04g02980, Vradi0153s00350, Vradi05g14300, Vradi07g25480, Vradi01g02830, Vradi0190s00220,
Vradi06g16900, Vradi05g16270, Vradi0086s00350, Vradi02g08770, Vradi09g00950, Vradi10g09720, Vradi03g00750, Vradi11g06520, Vradi0161s00590, Vradi0007s01870, Vradi02g07910, Vradi11g13030, Vradi0399s00030, Vradi05g11140, Vradi0134s00540, Vradi0083s00470, Vradi07g08040, Vradi08g20570, Vradi04g01310, Vradi08g10250, Vradi0083s00830, Vradi03g06730, Vradi06g03180, Vradi0095s00170, Vradi07g25970,
Vradi0438s00050, Vradi06g11620, Vradi02g11770, Vradi05g22650, Vradi01g10380, Vradi02g06550, Vradi01g08830, Vradi05g00790, Vradi10g09090, Vradi10g08140, Vradi0160s00330, Vradi07g12380, Vradi05g02760, Vradi11g02740, Vradi08g16060, Vradi06g14180, Vradi01g09460, Vradi08g05390, Vradi0445s00010, Vradi02g02170, Vradi10g00080, Vradi0083s01200, Vradi11g03240, Vradi05g04600, Vradi08g07550,
Vradi0247s00050, Vradi06g12300, Vradi08g18180, Vradi07g07450, Vradi07g15570, Vradi0153s00250, Vradi05g01350, Vradi08g01990, Vradi09g06200, Vradi08g18810, Vradi07g24970, Vradi01g02870, Vradi0083s00740, Vradi10g03670, Vradi04g05140, Vradi08g16500, Vradi02g04990, Vradi07g26580, Vradi03g00380, Vradi10g01760, Vradi02g05950, Vradi06g00620, Vradi01g03720, Vradi10g03690, Vradi09g05080,
Vradi0349s00090, Vradi11g05780, Vradi02g13250, Vradi07g28420, Vradi0273s00180, Vradi02g05460, Vradi08g12840, Vradi05g12980, Vradi0007s00550, Vradi04g00430, Vradi10g07240, Vradi01g12740, Vradi01g08620, Vradi0410s00030, Vradi07g15820, Vradi06g03160, Vradi02g01790, Vradi08g16200, Vradi03g08680, Vradi0051s00430, Vradi11g05850, Vradi08g12050, Vradi05g14010, Vradi02g13340, Vradi09g01210,
Vradi0158s00270, Vradi06g08680, Vradi07g03600, Vradi0149s00110, Vradi08g15260, Vradi06g11060, Vradi05g12070, Vradi02g02110, Vradi08g12700, Vradi07g03980, Vradi07g13540, Vradi07g19490, Vradi07g10500, Vradi05g17470, Vradi0405s00040, Vradi07g20790, Vradi05g23070, Vradi01g02670, Vradi08g02550, Vradi05g16280, Vradi02g07210, Vradi07g25940, Vradi11g04100, Vradi06g14670, Vradi07g10420,
Vradi08g18710, Vradi02g07560, Vradi02g00100, Vradi02g00300, Vradi02g14050, Vradi0332s00080, Vradi08g19020, Vradi06g13410, Vradi08g16650, Vradi04g02240, Vradi05g00170, Vradi0007s01080, Vradi11g06490, Vradi01g02540, Vradi08g09340, Vradi04g10140, Vradi09g07750, Vradi08g03100, Vradi09g00160, Vradi04g07060, Vradi0158s00140, Vradi09g02580, Vradi08g17780, Vradi11g06270, Vradi11g06740,
Vradi07g03200, Vradi07g28920, Vradi06g07290, Vradi05g21570, Vradi03g10190, Vradi10g02710, Vradi09g03540, Vradi03g09320, Vradi0233s00090, Vradi07g29410, Vradi07g26850, Vradi07g10200, Vradi04g10540, Vradi01g04360, Vradi0167s00240, Vradi03g05220, Vradi10g10890, Vradi0253s00260, Vradi02g00260, Vradi07g01400, Vradi05g11330, Vradi11g01060, Vradi09g03280, Vradi05g00540, Vradi07g17250,
Vradi05g22010, Vradi01g00030, Vradi11g00830, Vradi03g06210, Vradi03g04500, Vradi03g08580, Vradi04g11370, Vradi01g02250, Vradi08g08860, Vradi05g08930, Vradi02g07600, Vradi04g07180, Vradi0194s00110, Vradi05g07750, Vradi07g26740, Vradi01g09600, Vradi10g12300, Vradi03g02660, Vradi02g03210, Vradi07g28840, Vradi01g04230, Vradi03g07590, Vradi0091s00030, Vradi02g09520, Vradi08g00420,
Vradi0450s00060, Vradi08g20960, Vradi02g06880, Vradi07g02770, Vradi0154s00260, Vradi10g06030, Vradi04g09710, Vradi01g04840, Vradi06g00040, Vradi07g30950, Vradi05g12970, Vradi0184s00130, Vradi0214s00170, Vradi07g28000, Vradi11g02610, Vradi01g05450, Vradi08g11520, Vradi02g01630, Vradi01g00650, Vradi10g09800, Vradi03g02800, Vradi0023s00720, Vradi04g07690, Vradi06g10920, Vradi03g04770,
Vradi05g22260, Vradi05g10720, Vradi08g16770, Vradi08g20690, Vradi05g08380, Vradi05g05910, Vradi0215s00360, Vradi07g19910, Vradi05g18000, Vradi05g18490, Vradi02g11860, Vradi06g16660, Vradi10g09920, Vradi08g08200, Vradi10g05470, Vradi08g08140, Vradi0406s00020, Vradi05g18090, Vradi0246s00010, Vradi02g02580, Vradi08g11580

Regulon: Vradi0007s00620 targets
